3,5-dimethoxytoluene biosynthesis

Organism: Helianthus annuus
Source: SunflowerCyc enzyme list, placed on PMN pathways by enzyme name (computationally predicted pathway/genome database)

Reactions in order:
1. S-adenosyl-L-methionine + orcinol => H+ + 3-methoxy 5 hydroxytoluene + S-adenosyl-L-homocysteine (EC 2.1.1.6; RXN-9017)
   enzyme: orcinol O-methyltransferase, encoded by HanXRQChr16g0526311, HanXRQChr16g0526781, HanXRQChr16g0526321, HanXRQChr16g0526391, HanXRQChr16g0526561, HanXRQChr16g0526331, HanXRQChr16g0526851, HanXRQChr16g0526641, HanXRQChr16g0526841, HanXRQChr16g0526681, HanXRQChr16g0526431, HanXRQChr16g0526671, HanXRQChr16g0526581, HanXRQChr04g0116871, HanXRQChr04g0116861, HanXRQChr04g0116891, HanXRQChr17g0565221
2. S-adenosyl-L-methionine + 3-methoxy 5 hydroxytoluene => H+ + 3,5-dimethoxytoluene + S-adenosyl-L-homocysteine (EC 2.1.1.-; RXN-9018)
   enzyme: 3-methoxy-5-hydroxytoluene O-methyltransferase, encoded by HanXRQChr16g0526781, HanXRQChr16g0526321, HanXRQChr16g0526391, HanXRQChr16g0526561, HanXRQChr16g0526851, HanXRQChr16g0526641, HanXRQChr16g0526841, HanXRQChr16g0526431, HanXRQChr16g0526671, HanXRQChr16g0526581, HanXRQChr04g0116871, HanXRQChr04g0116861, HanXRQChr04g0116891, HanXRQChr17g0565221

Genes (17): HanXRQChr16g0526311, HanXRQChr16g0526781, HanXRQChr16g0526321, HanXRQChr16g0526391, HanXRQChr16g0526561, HanXRQChr16g0526331, HanXRQChr16g0526851, HanXRQChr16g0526641, HanXRQChr16g0526841, HanXRQChr16g0526681, HanXRQChr16g0526431, HanXRQChr16g0526671, HanXRQChr16g0526581, HanXRQChr04g0116871, HanXRQChr04g0116861, HanXRQChr04g0116891, HanXRQChr17g0565221

Identifier: PWY-7076
Synonyms: DMT biosynthesis
Pathway class: Aromatic Compound Biosynthesis; Aroma Compound Biosynthesis
Expected taxonomic range: Spermatophyta
Expected taxonomic range: Spermatophyta
References: PMID 12123815, 16233496, 12177504, 16361520, 18413608

Summary (from the reference record of this pathway):
Research in floral scent has been intensified over the last few decades indicating its importance for biological (pollination, defense), economical (perfume) and breeding (ornamental plants) purposes. Currently, 1719 volatile compounds involved in emitting floral scent comprising 991 species from 90 families and 38 orders have been listed. Amongst them roses with more than 25.000 cultivars make up an important part and research on scent, color and durability has shed some light on the biosynthesis of the main scents found in roses [PMID 12123815] [PMID 16233496] [PMID 12177504]. Modern roses have been derived from European and Chinese roses, all of them being different in the chemical compounds they emit as scent. Chinese roses produce aromatic compounds such as 3,5-dimethoxytoluene (DMT) (this pathway) and 1,3,5-trimethoxybenzene (TMB) (see 1,3,5-trimethoxybenzene biosynthesis) whereas European roses predominantly emit 2-phenylethanol (see phenylethanol biosynthesis) and monoterpenes. In modern roses as a result of a long and intensive history of breeding, both 1,3,5-trimethoxybenzene and 3,5-dimethoxytoluene occur emanating the typical "tea aroma' scent [PMID 16361520] [PMID 18413608]. A number of O-methyltransferases have been identified which catalyze in vitro the two steps of the DMT pathway. It has been demonstrated that in dependence of the availability of substrates the orcinol O-methyltransferases (OOMT's) carry out steps in both DMT- and 1,3,5-trimethoxybenzene biosynthesis which underlines their enzymatic multifunctionality. Based upon the different catalytic properties of OOMT1 and OOMT2 from Rose x hybrid [PMID 12177504] the sequential methylation of orcinol to 3,5-dimethoxytoluene could be demonstrated. Interestingly, only a single amino acid polymorphism in the phenolic substrate binding site seems to be responsible for the different catalytic efficiency of OMT1 and OMT2 towards their preferred substrates [PMID 18413608]. Other orcinol O-methyltransferases were involved in the formation of 3-methoxy-5-hydroxytoluene (this pathway) as well as in the formation of 3,5-dimethoxyphenol (see 1,3,5-trimethoxybenzene biosynthesis) [PMID 12123815] indicating their possible involvement in both pathways.
